A KEGG organism pathway
Organism: Mycolicibacterium gadium (Prokaryotes > Bacteria > Actinomycetota > Mycolicibacterium)
Genes are placed on KEGG's reference pathway by orthology. The organism may not use every step.

Reactions
- Dolichyl phosphate D-mannose + [Protein]-L-serine <=> Dolichyl phosphate + G13027 (R07620, EC 2.4.1.109). Catalysed by dolichyl-phosphate-mannose-protein mannosyltransferase: MGAD_31340.

This pathway is Other types of O-glycan biosynthesis - Mycolicibacterium gadium.
KEGG pathway mgad00514
Class: Metabolism > Glycan biosynthesis and metabolism
